# Biosynthesis of siderophore group nonribosomal peptides - Burkholderia mayonis
KEGG pathway buu01053
Organism: Burkholderia mayonis (Prokaryotes > Bacteria > Betaproteobacteria > Burkholderia)
Projected from a reference pathway through KEGG orthologs, so not all of it need apply to this organism.
Class: Metabolism > Metabolism of terpenoids and polyketides

[Reactions]
Chorismate <=> Isochorismate (R01717, EC 5.4.4.2). Catalysed by isochorismate synthase: WS70_01265.
Isochorismate => (2S,3S)-2,3-Dihydro-2,3-dihydroxybenzoate. Isochorismate + H2O <=> (2S,3S)-2,3-Dihydro-2,3-dihydroxybenzoate + Pyruvate (R03037, EC 3.3.2.1). Catalysed by bifunctional isochorismate lyase / aryl carrier protein: WS70_01275.
(2S,3S)-2,3-Dihydro-2,3-dihydroxybenzoate => 2,3-Dihydroxybenzoate. (2S,3S)-2,3-Dihydro-2,3-dihydroxybenzoate + NAD+ <=> 2,3-Dihydroxybenzoate + NADH + H+ (R01505, EC 1.3.1.28). Catalysed by 2,3-dihydro-2,3-dihydroxybenzoate dehydrogenase: WS70_01290.
2,3-Dihydroxybenzoate => Enterochelin. 6 ATP + 3 2,3-Dihydroxybenzoate + 3 L-Serine <=> Enterochelin + 6 AMP + 6 Diphosphate (R07644, EC 6.3.2.14). Catalysed by bifunctional isochorismate lyase / aryl carrier protein: WS70_01275; 2,3-dihydroxybenzoate---[aryl-carrier protein] ligase: entE (WS70_01270).

[Other genes on the map]
WS70_18290: AMP-dependent synthetase [K04783; EC 6.3.2.-]
WS70_18315: non-ribosomal peptide synthetase [K04784]
WS70_18300: oxidoreductase [K04785]
WS70_18305: polyketide synthase [K04786]
